FMN biosynthesis in Blastomyces percursus

Class: Cofactor biosynthesis. Proteins placed by automatic annotation (unreviewed entries).

Sub-pathway: FMN from riboflavin (ATP route)
Step 1 of 1: riboflavin kinase (EC 2.7.1.26). Genes: ACJ73_10104 (A0A1J9Q0G6)
  riboflavin + ATP = FMN + ADP + H(+) [RHEA:14357]
